Glycosylphosphatidylinositol (GPI)-anchor biosynthesis - Colletotrichum higginsianum
KEGG pathway chig00563
Organism: Colletotrichum higginsianum (Eukaryotes > Fungi > Ascomycetes > Sordariomycetes)
Derived from the reference map by orthology, which does not show that the pathway is active here.
Class: Metabolism > Glycan biosynthesis and metabolism

Cell surface proteins can be attached to the cell membrane via the glycolipid structure called glycosylphosphatidylinositol (GPI) anchor. Hundreds of GPI-anchored proteins have been identified in many eukaryotes ranging from protozoa and fungi to mammals. All protein-linked GPI anchors share a common core structure, characterized by the substructure Man (a1-4) GlcN (a1-6) myo-inositol-1P-lipid. Biosynthesis of GPI anchors proceeds in three stages: (i) preassembly of a GPI precursor in the ER membrane, (ii) attachment of the GPI to the C-terminus of a newly synthesized protein in the lumen of the ER, and (iii) lipid remodeling and/or carbohydrate side-chain modifications in the ER and the Golgi. Defects of GPI anchor biosynthesis gene result in a genetic disorder, paroxysmal nocturnal hemoglobinuria.

[GPI-anchor biosynthesis, core oligosaccharide (module M00065, partly present)]
(1) 1-Phosphatidyl-D-myo-inositol => (GlcNAc)1 (Ino-P)1. UDP-N-acetyl-D-glucosamine + 1-Phosphatidyl-D-myo-inositol <=> UDP + G00143 (R05916, EC 2.4.1.198). Catalysed by phosphatidylinositol N-acetylglucosaminyltransferase subunit A: CH63R_10443; phosphatidylinositol N-acetylglucosaminyltransferase subunit H: CH63R_10153; phosphatidylinositol N-acetylglucosaminyltransferase subunit C: CH63R_07448; phosphatidylinositol N-acetylglucosaminyltransferase subunit Q: CH63R_01344; phosphatidylinositol N-acetylglucosaminyltransferase subunit P: CH63R_05770; dolichol phosphate-mannose biosynthesis regulatory protein: CH63R_02901.
(2) (GlcNAc)1 (Ino-P)1 => (GlcN)1 (Ino-P)1. G00143 + H2O <=> G00144 + Acetate (R05917, EC 3.5.1.89). Catalysed by N-acetylglucosaminylphosphatidylinositol deacetylase: CH63R_01937.
(3) (GlcN)1 (Ino-P)1 => (GlcN)1 (Ino(acyl)-P)1. G00144 + Palmitoyl-CoA <=> G00145 + CoA (R05918, EC 2.3.-.-). Catalysed by glucosaminylphosphatidylinositol acyltransferase: CH63R_05665.
(4) (GlcN)1 (Ino(acyl)-P)1 => (GlcN)1 (Ino(acyl)-P)1 (Man)1. Reaction R05919. No gene is listed for this step.
(5) (GlcN)1 (Ino(acyl)-P)1 (Man)1 <=> (GlcN)1 (Ino(acyl)-P)1 (Man)2. G00146 + Dolichyl phosphate D-mannose <=> G13128 + Dolichyl phosphate (R12350, EC 2.4.1.-). Catalysed by GPI mannosyltransferase 2: CH63R_08399.
(6) (GlcN)1 (Ino(acyl)-P)1 (Man)2 <=> (GlcN)1 (Ino(acyl)-P)1 (Man)2 (EtN)1 (P)1. G13128 + Phosphatidylethanolamine <=> G00148 + 1,2-Diacyl-sn-glycerol (R12351, EC 2.7.-.-). Catalysed by GPI ethanolamine phosphate transferase 1: CH63R_04523.
(7) (GlcN)1 (Ino(acyl)-P)1 (Man)2 (EtN)1 (P)1 => (GlcN)1 (Ino(acyl)-P)1 (Man)3 (EtN)1 (P)1. Dolichyl phosphate D-mannose + G00148 <=> Dolichyl phosphate + G00149 (R05922, EC 2.4.1.-). Catalysed by GPI mannosyltransferase 3: CH63R_02252.
(8) (GlcN)1 (Ino(acyl)-P)1 (Man)3 (EtN)1 (P)1 => (GlcN)1 (Ino(acyl)-P)1 (Man)3 (EtN)2 (P)2. Phosphatidylethanolamine + G00149 <=> 1,2-Diacyl-sn-glycerol + G13044 (R08107, EC 2.7.-.-). Catalysed by GPI ethanolamine phosphate transferase 2/3 subunit F: CH63R_09124; GPI ethanolamine phosphate transferase 3 subunit O: CH63R_02332.
(9) (GlcN)1 (Ino(acyl)-P)1 (Man)3 (EtN)2 (P)2 => (GlcN)1 (Ino(acyl)-P)1 (Man)3 (EtN)3 (P)3. Phosphatidylethanolamine + G13044 <=> 1,2-Diacyl-sn-glycerol + G13152 (R12702, EC 2.7.-.-). Catalysed by GPI ethanolamine phosphate transferase 2/3 subunit F: CH63R_09124; ethanolamine phosphate transferase 2 subunit G: CH63R_02640.

[GPI-anchor remodeling (module M00983, partly present)]
(1) C22970 => C22971. C22970 + H2O <=> C22971 + Hexadecanoic acid (R13398, EC 3.-.-.-). Catalysed by GPI inositol-deacylase: CH63R_04517.
(2) C22971 => C22963. C22971 + H2O <=> C22963 + Ethanolamine phosphate (R13399, EC 3.1.-.-). Catalysed by ethanolamine phosphate phosphodiesterase: CH63R_05364, CH63R_05903.
(3) C22963 => C22964. Reaction R13394. No gene is listed for this step.
(4) C22964 => C22965. Reaction R13396. No gene is listed for this step.

[Further reactions]
* Dolichyl phosphate D-mannose + (GlcN)1 (Ino(acyl)-P)1 (Man)3 (EtN)1 (P)1 => (GlcN)1 (Ino(acyl)-P)1 (Man)4 (EtN)1 (P)1. Dolichyl phosphate D-mannose + G00149 <=> Dolichyl phosphate + G00140 (R07129, EC 2.4.1.-). Catalysed by GPI mannosyltransferase 4: CH63R_02442.
* (GlcN)1 (Ino(acyl)-P)1 (Man)4 (EtN)1 (P)1 + Phosphatidylethanolamine => (GlcN)1 (Ino(acyl)-P)1 (Man)4 (EtN)2 (P)2. Phosphatidylethanolamine + G00140 <=> 1,2-Diacyl-sn-glycerol + G00141 (R05923, EC 2.7.-.-). Catalysed by GPI ethanolamine phosphate transferase 2/3 subunit F: CH63R_09124; GPI ethanolamine phosphate transferase 3 subunit O: CH63R_02332.
* (GlcN)1 (Ino(acyl)-P)1 (Man)4 (EtN)2 (P)2 + Phosphatidylethanolamine => (GlcN)1 (Ino(acyl)-P)1 (Man)4 (EtN)3 (P)3. Phosphatidylethanolamine + G00141 <=> 1,2-Diacyl-sn-glycerol + G00151 (R05924, EC 2.7.-.-). Catalysed by GPI ethanolamine phosphate transferase 2/3 subunit F: CH63R_09124; ethanolamine phosphate transferase 2 subunit G: CH63R_02640.
* C22972 => Hexadecanoic acid + C22966. C22972 + H2O <=> C22966 + Hexadecanoic acid (R12687, EC 3.-.-.-). Catalysed by GPI inositol-deacylase: CH63R_04517.
* Cerotoyl-CoA + C22967 => C22968. C22967 + Cerotoyl-CoA <=> C22968 + CoA (R13397). Catalysed by membrane-bound O-acyltransferase GUP1_2: CH63R_05744.
* (GlcN)1 (Man)4 (EtN)1 (P)1 (protein)1 (Cer)1 (Ino-P)1 => (GlcN)1 (Man)5 (EtN)1 (P)1 (protein)1 (Cer)1 (Ino-P)1. GDP-D-mannose + G13356 <=> GDP + G13357 (R13393, EC 2.4.1.-). Catalysed by alpha1,3-mannosyltransferase: CH63R_00955.

[Other genes on the map]
* CH63R_05650: GPI-anchor transamidase subunit U [K05293]
* CH63R_06334: GPI-anchor transamidase subunit S [K05291]
* CH63R_08641: GPI-anchor transamidase subunit T [K05292]
* CH63R_11914: GPI-anchor transamidase subunit GAA1 [K05289]
* CH63R_13970: GPI-anchor transamidase subunit K [K05290]

[Compounds on the reference map, across all species]
Palmitoyl-CoA; Hexadecanoic acid; Ethanolamine phosphate; Phosphatidylethanolamine; Stearoyl-CoA; 1-Phosphatidyl-D-myo-inositol; Cerotoyl-CoA; C22963; C22964; C22965; C22966; C22967; C22968; C22970; C22971; C22972; (GlcN)1 (Ino(acyl)-P)1 (Man)4 (EtN)1 (P)1; (GlcN)1 (Ino(acyl)-P)1 (Man)4 (EtN)2 (P)2; (GlcN)1 (Ino(acyl)-P)1 (Man)4 (EtN)3 (P)3 (protein)1; (GlcNAc)1 (Ino-P)1; (GlcN)1 (Ino-P)1; (GlcN)1 (Ino(acyl)-P)1; (GlcN)1 (Ino(acyl)-P)1 (Man)1; (GlcN)1 (Ino(acyl)-P)1 (Man)2 (EtN)1 (P)1; (GlcN)1 (Ino(acyl)-P)1 (Man)3 (EtN)1 (P)1; (GlcN)1 (Ino(acyl)-P)1 (Man)4 (EtN)3 (P)3; UDP-N-acetyl-D-glucosamine; Dolichyl phosphate D-mannose; 6-(alpha-D-glucosaminyl)-1D-myo-inositol; (GlcN)1 (Ino(acyl)-P)1 (Man)3 (EtN)2 (P)2; (GlcN)1 (Man)3 (EtN)2 (P)2 (protein)1 (Ino-P)1; (GlcN)1 (Ino(acyl)-P)1 (Man)2; (GlcN)1 (Ino(acyl)-P)1 (Man)3 (EtN)3 (P)3 (protein)1; (GlcN)1 (Man)3 (EtN)3 (P)3 (protein)1 (Ino-P)1; (GlcN)1 (Ino(acyl)-P)1 (Man)3 (EtN)3 (P)3; (GalNAc)1 (GlcN)1 (Man)3 (EtN)2 (P)2 (protein)1 (Ino-P)1; (Gal)1 (GalNAc)1 (GlcN)1 (Man)3 (EtN)2 (P)2 (protein)1 (Ino-P)1; (Gal)1 (GalNAc)1 (GlcN)1 (Man)3 (Neu5Ac)1 (EtN)2 (P)2 (protein)1 (Ino-P)1; (GlcN)1 (Man)4 (EtN)3 (P)3 (protein)1 (Ino-P)1; (GlcN)1 (Man)4 (EtN)3 (P)3 (protein)1 (Cer)1 (Ino-P)1; (GlcN)1 (Man)4 (EtN)2 (P)2 (protein)1 (Cer)1 (Ino-P)1; (GlcN)1 (Man)4 (EtN)1 (P)1 (protein)1 (Cer)1 (Ino-P)1; (GlcN)1 (Man)5 (EtN)1 (P)1 (protein)1 (Cer)1 (Ino-P)1; (GlcN)1 (Man)4 (EtN)2 (P)2 (protein)1 (Ino-P)1; (GlcN)1 (Man)4 (EtN)1 (P)1 (protein)1 (Ino-P)1

[Related pathways]
* N-Glycan biosynthesis; Glycerophospholipid metabolism
